# Tyrosine metabolism - Cynoglossus semilaevis (tongue sole)
KEGG pathway csem00350
Organism: Cynoglossus semilaevis (tongue sole) (Eukaryotes > Animals > Fishes > other Teleostei)
Derived from the reference map by orthology, which does not show that the pathway is active here.
Class: Metabolism > Amino acid metabolism

Tyrosine degradation, tyrosine => homogentisate (module M00044, complete in this genome)
(1) L-Tyrosine => 3-(4-Hydroxyphenyl)pyruvate. L-Tyrosine + 2-Oxoglutarate <=> 3-(4-Hydroxyphenyl)pyruvate + L-Glutamate (R00734, EC 2.6.1.1, 2.6.1.5). Catalysed by tyrosine aminotransferase: tat (103379743); aspartate aminotransferase, cytoplasmic: 103383201, got1 (103387296), got1l1 (103398149); aspartate aminotransferase, mitochondrial: got2 (103378881). Alternatively: L-Tyrosine + H2O + Oxygen <=> 3-(4-Hydroxyphenyl)pyruvate + Ammonia + Hydrogen peroxide (R00729, EC 1.4.3.2). Catalysed by L-amino-acid oxidase: il4i1 (103377764).
(2) 3-(4-Hydroxyphenyl)pyruvate => Homogentisate. 3-(4-Hydroxyphenyl)pyruvate + Oxygen <=> Homogentisate + CO2 (R02521, EC 1.13.11.27). Catalysed by 4-hydroxyphenylpyruvate dioxygenase: hpda (103395171), 103396905, 103398068.
(3) Homogentisate => 4-Maleylacetoacetate. Homogentisate + Oxygen <=> 4-Maleylacetoacetate (R02519, EC 1.13.11.5). Catalysed by homogentisate 1,2-dioxygenase: hgd (103376975).
(4) 4-Maleylacetoacetate <=> 4-Fumarylacetoacetate (R03181, EC 5.2.1.2). Catalysed by maleylacetoacetate isomerase: gstz1 (103397481).
(5) 4-Fumarylacetoacetate => Acetoacetate + Fumarate. Acetoacetate + Fumarate <=> 4-Fumarylacetoacetate + H2O (R01364, EC 3.7.1.2). Catalysed by fumarylacetoacetase: fah (103378924).

Catecholamine biosynthesis, tyrosine => dopamine => noradrenaline => adrenaline (module M00042, complete in this genome)
(1) L-Tyrosine => 3,4-Dihydroxy-L-phenylalanine. L-Tyrosine + Oxygen <=> 3,4-Dihydroxy-L-phenylalanine + H2O (R00731, EC 1.14.18.1). Catalysed by tyrosinase: tyr (103378543), 103395402. Alternatively: Tetrahydrobiopterin + L-Tyrosine + Oxygen <=> 3,4-Dihydroxy-L-phenylalanine + Dihydrobiopterin + H2O (R01815, EC 1.14.16.2). Catalysed by tyrosine 3-monooxygenase: th (103380366), 103382582.
(2) 3,4-Dihydroxy-L-phenylalanine => Dopamine. 3,4-Dihydroxy-L-phenylalanine <=> Dopamine + CO2 (R02080, EC 4.1.1.28). Catalysed by aromatic-L-amino-acid/L-tryptophan decarboxylase: ddc (103388766).
(3) Dopamine => L-Noradrenaline. Dopamine + 2 Ascorbate + Oxygen <=> L-Noradrenaline + 2 Monodehydroascorbate + H2O (R02535, EC 1.14.17.1). Catalysed by dopamine beta-monooxygenase: dbh (103389065).
(4) L-Noradrenaline => L-Adrenaline. S-Adenosyl-L-methionine + L-Noradrenaline <=> S-Adenosyl-L-homocysteine + L-Adrenaline (R02533, EC 2.1.1.28). Catalysed by phenylethanolamine N-methyltransferase: pnmt (103381482).

Thyroid hormone biosynthesis, tyrosine => triiodothyronine/thyroxine (module M00043, complete in this genome)
(1) L-Tyrosine => 3-Iodo-L-tyrosine. Hydroiodic acid + 3-Iodo-L-tyrosine <=> Iodine + L-Tyrosine (R03539, EC 1.11.1.8). Catalysed by thyroid peroxidase: tpo (103379991), epx (103380299).
(2) 3-Iodo-L-tyrosine => 3,5-Diiodo-L-tyrosine. Hydroiodic acid + 3,5-Diiodo-L-tyrosine <=> 3-Iodo-L-tyrosine + Iodine (R03973, EC 1.11.1.8). Catalysed by thyroid peroxidase: tpo, epx.
(3) 3,5-Diiodo-L-tyrosine => Triiodothyronine. 3-Iodo-L-tyrosine + 3,5-Diiodo-L-tyrosine + Hydrogen peroxide <=> Triiodothyronine + Dehydroalanine + 2 H2O (R03953, EC 1.11.1.8). Catalysed by thyroid peroxidase: tpo, epx.
(4) From the product of step 2: 3,5-Diiodo-L-tyrosine => Thyroxine. 2 3,5-Diiodo-L-tyrosine + Hydrogen peroxide <=> Thyroxine + Dehydroalanine + 2 H2O (R03208, EC 1.11.1.8). Catalysed by thyroid peroxidase: tpo, epx.

Further reactions
3,4-Dihydroxyphenylacetaldehyde => 3,4-Dihydroxyphenylacetate. 3,4-Dihydroxyphenylacetaldehyde + NAD+ + H2O <=> 3,4-Dihydroxyphenylacetate + NADH + H+ (R03300, EC 1.2.1.5). Catalysed by aldehyde dehydrogenase (NAD(P)+): aldh3b1 (103393585), aldh3b4 (103397337).
3,4-Dihydroxyphenylacetate => Homovanillate. S-Adenosyl-L-methionine + 3,4-Dihydroxyphenylacetate <=> S-Adenosyl-L-homocysteine + Homovanillate (R03304, EC 2.1.1.6). Catalysed by catechol O-methyltransferase: 103390712, tomt (103378549).
3,4-Dihydroxyphenylacetaldehyde => 3,4-Dihydroxyphenylacetate. 3,4-Dihydroxyphenylacetaldehyde + NADP+ + H2O <=> 3,4-Dihydroxyphenylacetate + NADPH + H+ (R03302, EC 1.2.1.5). Catalysed by aldehyde dehydrogenase (NAD(P)+): aldh3b1, aldh3b4.
L-Dopachrome <=> 5,6-Dihydroxyindole-2-carboxylate (R03673, EC 5.3.3.12). Catalysed by dopachrome tautomerase: dct (103392019).
5,6-Dihydroxyindole-2-carboxylate => 5,6-Indolequinone-2-carboxylic acid. 2 5,6-Dihydroxyindole-2-carboxylate + Oxygen <=> 2 5,6-Indolequinone-2-carboxylic acid + 2 H2O (R08965, EC 1.14.18.-). Catalysed by tyrosinase-related protein 1: tyrp1b (103383745), 103390683.
5,6-Dihydroxyindole => Indole-5,6-quinone. 2 5,6-Dihydroxyindole + Oxygen <=> 2 Indole-5,6-quinone + 2 H2O (R04884, EC 1.14.18.1). Catalysed by tyrosinase: tyr, 103395402.
L-Tyrosine => Tyramine. L-Tyrosine <=> Tyramine + CO2 (R00736, EC 4.1.1.28). Catalysed by aromatic-L-amino-acid/L-tryptophan decarboxylase: ddc.
Tyramine => 4-Hydroxyphenylacetaldehyde. Tyramine + H2O + Oxygen <=> 4-Hydroxyphenylacetaldehyde + Ammonia + Hydrogen peroxide (R02382, EC 1.4.3.21, 1.4.3.4). Catalysed by monoamine oxidase: maoa (103391527); primary-amine oxidase: 103393526, 103393524.
4-Hydroxyphenylacetaldehyde <=> 4-Hydroxyphenylacetate. 4-Hydroxyphenylacetaldehyde + NAD+ + H2O <=> 4-Hydroxyphenylacetate + NADH + H+ (R02695, EC 1.2.1.5). Catalysed by aldehyde dehydrogenase (NAD(P)+): aldh3b1, aldh3b4.
3-Fumarylpyruvate => Pyruvate + Fumarate. 3-Fumarylpyruvate + H2O <=> Fumarate + Pyruvate (R01085, EC 3.7.1.5). Catalysed by acylpyruvate hydrolase: 103393076, fahd1 (103393080).
4-Hydroxyphenylacetaldehyde <=> 4-Hydroxyphenylacetate. 4-Hydroxyphenylacetaldehyde + NADP+ + H2O <=> 4-Hydroxyphenylacetate + NADPH + H+ (R02697, EC 1.2.1.5). Catalysed by aldehyde dehydrogenase (NAD(P)+): aldh3b1, aldh3b4.
L-Tyrosine => Dopaquinone. 3,4-Dihydroxy-L-phenylalanine + L-Tyrosine + Oxygen <=> Dopaquinone + 3,4-Dihydroxy-L-phenylalanine + H2O (R02078, EC 1.14.18.1). Catalysed by tyrosinase: tyr, 103395402.
3-(4-Hydroxyphenyl)pyruvate <=> 2-Hydroxy-3-(4-hydroxyphenyl)propenoate (R03342, EC 5.3.2.1). Catalysed by phenylpyruvate tautomerase: mif (103390923).
Dopamine => 3,4-Dihydroxyphenylacetaldehyde. Dopamine + H2O + Oxygen <=> 3,4-Dihydroxyphenylacetaldehyde + Ammonia + Hydrogen peroxide (R04300, EC 1.4.3.21, 1.4.3.4). Catalysed by monoamine oxidase: maoa; primary-amine oxidase: 103393526, 103393524.
Dopamine => 3-Methoxytyramine. S-Adenosyl-L-methionine + Dopamine <=> S-Adenosyl-L-homocysteine + 3-Methoxytyramine (R04301, EC 2.1.1.6). Catalysed by catechol O-methyltransferase: 103390712, tomt.
3-Methoxytyramine => 3-Methoxy-4-hydroxyphenylacetaldehyde. 3-Methoxytyramine + H2O + Oxygen <=> 3-Methoxy-4-hydroxyphenylacetaldehyde + Hydrogen peroxide + Ammonia (R04890, EC 1.4.3.4). Catalysed by monoamine oxidase: maoa.
3-Methoxy-4-hydroxyphenylacetaldehyde => Homovanillate. 3-Methoxy-4-hydroxyphenylacetaldehyde + NAD+ + H2O <=> Homovanillate + NADH + H+ (R04888, EC 1.2.1.5). Catalysed by aldehyde dehydrogenase (NAD(P)+): aldh3b1, aldh3b4.
3-Methoxy-4-hydroxyphenylacetaldehyde => Homovanillate. 3-Methoxy-4-hydroxyphenylacetaldehyde + NADP+ + H2O <=> Homovanillate + NADPH + H+ (R04889, EC 1.2.1.5). Catalysed by aldehyde dehydrogenase (NAD(P)+): aldh3b1, aldh3b4.
L-Noradrenaline => 3,4-Dihydroxymandelaldehyde. L-Noradrenaline + H2O + Oxygen <=> 3,4-Dihydroxymandelaldehyde + Ammonia + Hydrogen peroxide (R02532, EC 1.4.3.4). Catalysed by monoamine oxidase: maoa.
3,4-Dihydroxymandelaldehyde <=> 3,4-Dihydroxymandelate. 3,4-Dihydroxymandelaldehyde + NAD+ + H2O <=> 3,4-Dihydroxymandelate + NADH + H+ (R04882, EC 1.2.1.5). Catalysed by aldehyde dehydrogenase (NAD(P)+): aldh3b1, aldh3b4.
3,4-Dihydroxymandelate <=> 3-Methoxy-4-hydroxymandelate. S-Adenosyl-L-methionine + 3,4-Dihydroxymandelate <=> S-Adenosyl-L-homocysteine + 3-Methoxy-4-hydroxymandelate (R04887, EC 2.1.1.6). Catalysed by catechol O-methyltransferase: 103390712, tomt.
3,4-Dihydroxymandelaldehyde <=> 3,4-Dihydroxymandelate. 3,4-Dihydroxymandelaldehyde + NADP+ + H2O <=> 3,4-Dihydroxymandelate + NADPH + H+ (R04883, EC 1.2.1.5). Catalysed by aldehyde dehydrogenase (NAD(P)+): aldh3b1, aldh3b4.
L-Noradrenaline => L-Normetanephrine. S-Adenosyl-L-methionine + L-Noradrenaline <=> S-Adenosyl-L-homocysteine + L-Normetanephrine (R02534, EC 2.1.1.6). Catalysed by catechol O-methyltransferase: 103390712, tomt.
L-Normetanephrine => 3-Methoxy-4-hydroxyphenylglycolaldehyde. L-Normetanephrine + H2O + Oxygen <=> 3-Methoxy-4-hydroxyphenylglycolaldehyde + Ammonia + Hydrogen peroxide (R04893, EC 1.4.3.4). Catalysed by monoamine oxidase: maoa.
3-Methoxy-4-hydroxyphenylglycolaldehyde => 3-Methoxy-4-hydroxymandelate. 3-Methoxy-4-hydroxyphenylglycolaldehyde + NAD+ + H2O <=> 3-Methoxy-4-hydroxymandelate + NADH + H+ (R04891, EC 1.2.1.5). Catalysed by aldehyde dehydrogenase (NAD(P)+): aldh3b1, aldh3b4.
3-Methoxy-4-hydroxyphenylglycolaldehyde => 3-Methoxy-4-hydroxymandelate. 3-Methoxy-4-hydroxyphenylglycolaldehyde + NADP+ + H2O <=> 3-Methoxy-4-hydroxymandelate + NADPH + H+ (R04892, EC 1.2.1.5). Catalysed by aldehyde dehydrogenase (NAD(P)+): aldh3b1, aldh3b4.
L-Adrenaline => 3,4-Dihydroxymandelaldehyde. L-Adrenaline + H2O + Oxygen <=> 3,4-Dihydroxymandelaldehyde + Methylamine + Hydrogen peroxide (R02919, EC 1.4.3.4). Catalysed by monoamine oxidase: maoa.
L-Adrenaline => L-Metanephrine. S-Adenosyl-L-methionine + L-Adrenaline <=> S-Adenosyl-L-homocysteine + L-Metanephrine (R02920, EC 2.1.1.6). Catalysed by catechol O-methyltransferase: 103390712, tomt.
L-Metanephrine => 3-Methoxy-4-hydroxyphenylglycolaldehyde. L-Metanephrine + H2O + Oxygen <=> 3-Methoxy-4-hydroxyphenylglycolaldehyde + Hydrogen peroxide + Methylamine (R04894, EC 1.4.3.4). Catalysed by monoamine oxidase: maoa.
3,4-Dihydroxyphenylethyleneglycol <=> 3,4-Dihydroxymandelaldehyde. 3,4-Dihydroxyphenylethyleneglycol + NAD+ <=> 3,4-Dihydroxymandelaldehyde + NADH + H+ (R04880, EC 1.1.1.1). Catalysed by S-(hydroxymethyl)glutathione dehydrogenase / alcohol dehydrogenase: 103379262, 103390639, 103390640, 103381022.
3,4-Dihydroxyphenylethyleneglycol => 3-Methoxy-4-hydroxyphenylethyleneglycol. S-Adenosyl-L-methionine + 3,4-Dihydroxyphenylethyleneglycol <=> S-Adenosyl-L-homocysteine + 3-Methoxy-4-hydroxyphenylethyleneglycol (R04881, EC 2.1.1.6). Catalysed by catechol O-methyltransferase: 103390712, tomt.

Compounds on the reference map, across all species
Pyruvate; Succinate; L-Tyrosine; Fumarate; Phenol; Acetoacetate; Succinate semialdehyde; 3,4-Dihydroxy-L-phenylalanine; Tyramine; Hydroquinone; Homogentisate; L-Noradrenaline; 2,5-Dihydroxybenzoate; 4-Hydroxyphenylacetate; L-Adrenaline; 4-Coumarate; Dopaquinone; 4-Maleylacetoacetate; 3,5-Diiodo-L-tyrosine; 4-Fumarylacetoacetate; 3,4-Dihydroxyphenylacetate; 3-(4-Hydroxyphenyl)pyruvate; Maleic acid; L-Dopachrome; Thyroxine; Rosmarinate; Maleylpyruvate; N-Methyltyramine; Triiodothyronine; 3-Fumarylpyruvate; 3-Iodo-L-tyrosine; 2-Oxohept-3-enedioate; 4-Chlorophenylacetate; Dopamine; 4-Hydroxyphenylacetaldehyde; (R)-3-(4-Hydroxyphenyl)lactate; 3,4-Dihydroxyphenylacetaldehyde; 3-(3,4-Dihydroxyphenyl)pyruvate; 5-Carboxy-2-oxohept-3-enedioate; 5,6-Dihydroxyindole-2-carboxylate; 5-Carboxymethyl-2-hydroxymuconate; 3-Amino-3-(4-hydroxyphenyl)propanoate; 2-Hydroxy-5-carboxymethylmuconate semialdehyde; 4-(L-Alanin-3-yl)-2-hydroxy-cis,cis-muconate 6-semialdehyde; 5-(L-Alanin-3-yl)-2-hydroxy-cis,cis-muconate 6-semialdehyde; 4-Hydroxyphenylacetyl-CoA; 2-Hydroxy-3-(4-hydroxyphenyl)propenoate; 3,4-Dihydroxyphenylethyleneglycol; 3,4-Dihydroxymandelaldehyde; 5,6-Dihydroxyindole; Indole-5,6-quinone; 3,4-Dihydroxymandelate; 3-Methoxy-4-hydroxyphenylacetaldehyde; Homovanillate; 3-Methoxy-4-hydroxyphenylglycolaldehyde; 3-Methoxy-4-hydroxymandelate; Gentisate aldehyde; 3-Methoxytyramine; L-Metanephrine; L-Normetanephrine; 3-Hydroxyphenylacetate; 3-Methoxy-4-hydroxyphenylethyleneglycol; 4-Hydroxyphenylacetylglutamic acid; p-Hydroxyphenylacetylglycine; 2-Hydroxyhepta-2,4-dienedioate; 2-Carboxy-2,3-dihydro-5,6-dihydroxyindole; 4-Hydroxyphenylethanol; Salidroside; Stizolobate; Stizolobinate; Hordenine; 2,4-Dihydroxyhept-2-enedioate; 3,4-Dihydroxyphenylpropanoate; Cysteinyldopa; Phaeomelanin; Eumelanin; 5,6-Indolequinone-2-carboxylic acid; (R)-3-(3,4-Dihydroxyphenyl)lactate

Modules complete in this genome
Thyroid hormone biosynthesis, tyrosine => triiodothyronine/thyroxine (M00043)
Catecholamine biosynthesis, tyrosine => dopamine => noradrenaline => adrenaline (M00042)
Tyrosine degradation, tyrosine => homogentisate (M00044)

Related pathways
Citrate cycle (TCA cycle); Phenylalanine metabolism; Phenylalanine, tyrosine and tryptophan biosynthesis; Pyruvate metabolism; Butanoate metabolism
